L-lysine biosynthesis via AAA pathway in Wenxinia saemankumensis

Class: Amino-acid biosynthesis. Proteins placed by automatic annotation (unreviewed entries).

Sub-pathway: L-lysine from L-alpha-aminoadipate (fungal route)
Step 3 of 3: saccharopine dehydrogenase (NAD(+), L-lysine-forming) (EC 1.5.1.7). Genes: SAMN05444417_1816 (A0A1M6E5Q6)
  L-saccharopine + NAD(+) + H2O = L-lysine + 2-oxoglutarate + NADH + H(+) [RHEA:12440]
